Organism: Junco hyemalis. Proteins placed by automatic annotation (unreviewed entries).

Sub-pathway: 5-aminolevulinate from glycine
Step 1 of 1: 5-aminolevulinate synthase (EC 2.3.1.37). Genes: ENSJHYG00000011683.1 (A0A8C5J7N5)
  succinyl-CoA + glycine + H(+) = 5-aminolevulinate + CO2 + CoA [RHEA:12921]

Sub-pathway: coproporphyrinogen-III from 5-aminolevulinate
Step 1 of 4: porphobilinogen synthase (EC 4.2.1.24). Genes: ENSJHYG00000016586.1 (A0A8C5NSM9)
  2 5-aminolevulinate = porphobilinogen + 2 H2O + H(+) [RHEA:24064]
Step 2 of 4: hydroxymethylbilane synthase (EC 2.5.1.61). Genes: ENSJHYG00000008769.1 (A0A8C5J135)
  4 porphobilinogen + H2O = hydroxymethylbilane + 4 NH4(+) [RHEA:13185]
Step 3 of 4: uroporphyrinogen-III synthase (EC 4.2.1.75). Genes: ENSJHYG00000011003.1 (A0A8C5J896)
  hydroxymethylbilane = uroporphyrinogen III + H2O [RHEA:18965]
Step 4 of 4: uroporphyrinogen decarboxylase (EC 4.1.1.37). Genes: ENSJHYG00000007940.1 (A0A8C5NMB7)
  uroporphyrinogen III + 4 H(+) = coproporphyrinogen III + 4 CO2 [RHEA:19865]
  uroporphyrinogen I + 4 H(+) = coproporphyrinogen I + 4 CO2 [RHEA:31239]

Sub-pathway: protoporphyrinogen-IX from coproporphyrinogen-III (O2 route)
Step 1 of 1: coproporphyrinogen oxidase (EC 1.3.3.3). Genes: ENSJHYG00000017839.1 (A0A8C5JQG4)
  coproporphyrinogen III + O2 + 2 H(+) = protoporphyrinogen IX + 2 CO2 + 2 H2O [RHEA:18257]

Pathway: protoporphyrin-IX biosynthesis (porphyrin-containing compound metabolism) in Junco hyemalis.
